Fatty Acid Degradation in Halobacterium hubeiense
Subsystem of KBase model GCF_001488575.1, a genome-scale metabolic model of Halobacterium hubeiense. It holds 5 reactions and 14 genes.
The model file names no subsystems; reactions are grouped by the subsystem or pathway that their identifiers have in BiGG, VMH, KEGG or MetaCyc, so a group may be only a fragment of its pathway.

- NAD + (S)-3-Hydroxybutyryl-CoA <=> NADH + H+ + Acetoacetyl-CoA in the cytosol. (S)-3-Hydroxybutanoyl-CoA:NAD+ oxidoreductase (EC 1.1.1.211, 1.1.1.35), encoded by HHUB_RS13495 and HHUB_RS04675 and HHUB_RS06995.
- 2 Acetyl-CoA <=> CoA + Acetoacetyl-CoA in the cytosol. Acetyl-CoA:acetyl-CoA C-acetyltransferase (EC 2.3.1.9), encoded by (HHUB_RS13490 and HHUB_RS11285 and HHUB_RS05310 and HHUB_RS02385) or HHUB_RS11285.
- NADH + H+ + (2E)-Octenoyl-CoA => NAD + Octanoyl-CoA in the cytosol. acyl-CoA dehydrogenase (octanoyl-CoA), encoded by HHUB_RS04100 and HHUB_RS02985 and HHUB_RS02420 and HHUB_RS07985 and HHUB_RS08650.
- NADH + H+ + (2E)-Tetradecenoyl-CoA => NAD + Myristoyl-CoA in the cytosol. acyl-CoA dehydrogenase (tetradecanoyl-CoA), encoded by HHUB_RS04100 and HHUB_RS02985 and HHUB_RS02420 and HHUB_RS07985 and HHUB_RS08650.
- (S)-3-Hydroxybutyryl-CoA <=> H2O + Crotonyl-CoA in the cytosol. (S)-3-Hydroxybutanoyl-CoA hydro-lyase (EC 4.2.1.-, 4.2.1.17, 4.2.1.55), encoded by HHUB_RS11165 and HHUB_RS02845.

Genes: HHUB_RS13495, HHUB_RS04675, HHUB_RS06995, HHUB_RS13490, HHUB_RS11285, HHUB_RS05310, HHUB_RS02385, HHUB_RS04100, HHUB_RS02985, HHUB_RS02420, HHUB_RS07985, HHUB_RS08650, HHUB_RS11165, HHUB_RS02845